Organism: Mus musculus (translated from human by orthology)
Evidence: text mining, prediction, high-throughput screens or automatic expansion of pathway diagrams; not curated as such by hand

Text-mined or predicted regulation:
1. Esr1 (Estrogen receptor) regulates transcription of [this gene product] [ENCODE-proximal, HTRIdb, PAZAR, DoRothEA confidence D; PMID 18414489]
2. Rela (Transcription factor p65) induces transcription of [this gene product] [GEREDB; PMID 19734210]
3. Transcription factors without a cited paper, each regulates transcription of [this gene product]: Bcl11a, Chd2, Ebf1, Ep300, Irf4, Mef2a, Nfkb1, Pax5, Rxra, Six5, Smc3, Sp1, Spi1, Srf, Tbp, Tcf12, Usf2 [ENCODE-distal]; Cebpa, Ctcf, Epas1, Fos, Foxa1, Gata3, Hnf4a, Tp53 [PAZAR, DoRothEA confidence D]; E2f2 [RegNetwork, TRED, DoRothEA confidence D]; Egr1 [ENCODE-distal, PAZAR, DoRothEA confidence D]; Gata2 [HOCOMOCO, PAZAR, DoRothEA confidence C]; Tfap2c [JASPAR, PAZAR, DoRothEA confidence C]; Vdr [ARACNe-GTEx, PAZAR, DoRothEA confidence D]

Target: P2ry2
Identifier: A0A0R4J289